A KEGG organism pathway
Organism: Boseongicola sp. MH-Pat-all_autometa_1-3 (Prokaryotes > Bacteria > Alphaproteobacteria > Boseongicola)
The steps and any description are KEGG's general ones. This genome's genes are matched to them by orthology.
Only part of this genome's gene assignments is listed here.

Genes
  dnaK (GKR98_15285): molecular chaperone DnaK [K04043]
  groL (GKR98_12165): chaperonin GroEL [K04077; EC 5.6.1.7]
  GKR98_12520: gamma-glutamylcyclotransferase [K07232; EC 4.3.2.7]

Name of this pathway: Integrated stress response (ISR) signaling pathway - Boseongicola sp. MH-Pat-all_autometa_1-3
KEGG pathway bosg04156
Class: Cellular Processes > Cell growth and death
